Pathway: Biosynthesis of type II polyketide backbone - Streptomyces olivoreticuli
KEGG pathway sov01056
Organism: Streptomyces olivoreticuli (Prokaryotes > Bacteria > Actinomycetota > Streptomyces)
Projected from a reference pathway through KEGG orthologs, so not all of it need apply to this organism.
Class: Metabolism > Metabolism of terpenoids and polyketides

[Reactions]
- Malonyl-CoA => 3,5,7,9,11,13,15-Heptaoxo-hexadecanoyl-[acp]. 8 Malonyl-CoA + Acyl-carrier protein <=> 3,5,7,9,11,13,15-Heptaoxo-hexadecanoyl-[acp] + 8 CO2 + 8 CoA (R09258, EC 2.3.1.-). Catalysed by minimal PKS ketosynthase (KS/KS alpha): QZH56_16790, QZH56_23785; minimal PKS chain-length factor (CLF/KS beta): QZH56_16780, QZH56_23790; minimal PKS acyl carrier protein: QZH56_16775, QZH56_23795.
- 3,5,7,9,11,13,15-Heptaoxo-hexadecanoyl-[acp] <=> 7,9,12-Octaketide intermediate 1 (R09259). Catalysed by minimal PKS ketosynthase (KS/KS alpha): QZH56_16790, QZH56_23785; minimal PKS chain-length factor (CLF/KS beta): QZH56_16780, QZH56_23790; minimal PKS acyl carrier protein: QZH56_16775, QZH56_23795.
- 7,9,12-Octaketide intermediate 1 => 7,9,12-Octaketide intermediate 2. 7,9,12-Octaketide intermediate 1 + NADPH + H+ <=> 7,9,12-Octaketide intermediate 2 + NADP+ (R09262, EC 1.1.1.-). Catalysed by ketoreductase: fabG (QZH56_16730), QZH56_23730.
- 7,9,12-Octaketide intermediate 2 => 7,9,12-Octaketide intermediate 3. 7,9,12-Octaketide intermediate 2 <=> 7,9,12-Octaketide intermediate 3 + 2 H2O (R09265, EC 4.2.1.-). Catalysed by aromatase: QZH56_16795, QZH56_23800.
- Malonamoyl-[acyl-carrier protein] + Malonyl-CoA => 18-Carbamoyl-3,5,7,9,11,13,15,17-octaoxooctadecanoyl-[acp]. Malonamoyl-[acyl-carrier protein] + 8 Malonyl-CoA <=> 18-Carbamoyl-3,5,7,9,11,13,15,17-octaoxooctadecanoyl-[acp] + 8 CO2 + 8 CoA (R11516, EC 2.3.1.260). Catalysed by minimal PKS ketosynthase (KS/KS alpha): QZH56_16790, QZH56_23785; minimal PKS chain-length factor (CLF/KS beta): QZH56_16780, QZH56_23790; minimal PKS acyl carrier protein: QZH56_16775, QZH56_23795.
- 18-Carbamoyl-3,5,7,9,11,13,15,17-octaoxooctadecanoyl-[acp] => C-9 Reduced nonaketamide. 18-Carbamoyl-3,5,7,9,11,13,15,17-octaoxooctadecanoyl-[acp] + NADPH + H+ <=> C-9 Reduced nonaketamide + NADP+ (R06642, EC 1.1.1.-). Catalysed by ketoreductase: fabG, QZH56_23730.
- Malonyl-CoA => 3,5,7,9,11,13,15,17,19-Nonaoxo-eicosanoyl-[acp]. 10 Malonyl-CoA + Acyl-carrier protein <=> 3,5,7,9,11,13,15,17,19-Nonaoxo-eicosanoyl-[acp] + 10 CO2 + 10 CoA (R06643, EC 2.3.1.235, 2.3.1.-). Catalysed by minimal PKS ketosynthase (KS/KS alpha): QZH56_16790, QZH56_23785; minimal PKS chain-length factor (CLF/KS beta): QZH56_16780, QZH56_23790; minimal PKS acyl carrier protein: QZH56_16775, QZH56_23795.
- 7,9,12-Decaketide intermediate 1 => 7,9,12-Decaketide intermediate 2. 7,9,12-Decaketide intermediate 1 + NADPH + H+ <=> 7,9,12-Decaketide intermediate 2 + NADP+ (R09263, EC 1.1.1.-). Catalysed by ketoreductase: fabG, QZH56_23730.
- Acetyl-CoA + Malonyl-CoA => 3,5,7,9,11,13,15-Heptaoxo-hexadecanoyl-[acp]. Acetyl-CoA + 7 Malonyl-CoA + Acyl-carrier protein <=> 3,5,7,9,11,13,15-Heptaoxo-hexadecanoyl-[acp] + 7 CO2 + 7 CoA (R06635, EC 2.3.1.-). Catalysed by minimal PKS ketosynthase (KS/KS alpha): QZH56_16790, QZH56_23785; minimal PKS chain-length factor (CLF/KS beta): QZH56_16780, QZH56_23790; minimal PKS acyl carrier protein: QZH56_16775, QZH56_23795.
- Butanoyl-CoA + Malonyl-CoA => 3,5,7,9,11,13,15-Heptaoxo-octadecanoyl-[acp]. Butanoyl-CoA + 7 Malonyl-CoA + Acyl-carrier protein <=> 3,5,7,9,11,13,15-Heptaoxo-octadecanoyl-[acp] + 7 CO2 + 7 CoA (R06637, EC 2.3.1.-). Catalysed by minimal PKS ketosynthase (KS/KS alpha): QZH56_16790, QZH56_23785; minimal PKS chain-length factor (CLF/KS beta): QZH56_16780, QZH56_23790; minimal PKS acyl carrier protein: QZH56_16775, QZH56_23795.
- Malonyl-CoA + Propanoyl-CoA => 3,5,7,9,11,13,15,17,19-Nonaoxo-henicosanoyl-[acp]. Propanoyl-CoA + 9 Malonyl-CoA + Acyl-carrier protein <=> 3,5,7,9,11,13,15,17,19-Nonaoxo-henicosanoyl-[acp] + 9 CO2 + 9 CoA (R06644, EC 2.3.1.-). Catalysed by minimal PKS ketosynthase (KS/KS alpha): QZH56_16790, QZH56_23785; minimal PKS chain-length factor (CLF/KS beta): QZH56_16780, QZH56_23790; minimal PKS acyl carrier protein: QZH56_16775, QZH56_23795.
- Links 7,9,12-Decaketide intermediate 4 and 7,9,12-Decaketide intermediate 5. 7,9,12-Decaketide intermediate 4 + NADPH + H+ <=> 7,9,12-Decaketide intermediate 5 + NADP+ (R09264, EC 1.1.1.-). Catalysed by ketoreductase: fabG, QZH56_23730.
- Butanoyl-CoA + Malonyl-CoA => 3,5,7,9,11,13,15,17,19-Nonaoxo-docosanoyl-[acp]. Butanoyl-CoA + 9 Malonyl-CoA + Acyl-carrier protein <=> 3,5,7,9,11,13,15,17,19-Nonaoxo-docosanoyl-[acp] + 9 CO2 + 9 CoA (R06645, EC 2.3.1.-). Catalysed by minimal PKS ketosynthase (KS/KS alpha): QZH56_16790, QZH56_23785; minimal PKS chain-length factor (CLF/KS beta): QZH56_16780, QZH56_23790; minimal PKS acyl carrier protein: QZH56_16775, QZH56_23795.

[Modules complete in this genome]
- Type II polyketide backbone biosynthesis, acyl-CoA + malonyl-CoA => polyketide (M00778)
